7-cyano-7-deazaguanine biosynthesis in [Pasteurella] mairii

Class: Purine metabolism. Proteins placed by automatic annotation (unreviewed entries).

Member: 6-carboxytetrahydropterin synthase (EC 4.1.2.50). Genes: queD (NCTC10699_01835, A0A379B6T8)
  7,8-dihydroneopterin 3'-triphosphate + H2O = 6-carboxy-5,6,7,8-tetrahydropterin + triphosphate + acetaldehyde + 2 H(+) [RHEA:27966]
Member: 7-carboxy-7-deazaguanine synthase (EC 4.3.99.3). Genes: queE (NCTC10699_01836, A0A379B6D4)
  6-carboxy-5,6,7,8-tetrahydropterin + H(+) = 7-carboxy-7-carbaguanine + NH4(+) [RHEA:27974]
Member: 7-cyano-7-deazaguanine synthase (EC 6.3.4.20). Genes: queC (NCTC10699_01834, A0A379B6Q9)
  7-carboxy-7-carbaguanine + NH4(+) + 2 ATP = 7-cyano-7-carbaguanine + 2 AMP + 2 diphosphate + 2 H(+) [RHEA:27982]
